A KEGG organism pathway
Organism: Borrelia afzelii (FLI) (Prokaryotes > Bacteria > Spirochaetota > Borreliella)
Genes are placed on KEGG's reference pathway by orthology. The organism may not use every step.

[Reactions]
- D-Glucose 1-phosphate => UDP-glucose. UTP + D-Glucose 1-phosphate <=> Diphosphate + UDP-glucose (R00289, EC 2.7.7.9). Catalysed by UTP--glucose-1-phosphate uridylyltransferase: BAPKO_0002, gtaB (BAPKO_0214).
- Starch => D-Glucose 1-phosphate. Starch + Orthophosphate <=> Amylose + D-Glucose 1-phosphate (R02111, EC 2.4.1.1). Catalysed by 4-alpha-glucanotransferase: malQ (BAPKO_0167).
- D-Glucose 6-phosphate <=> D-Fructose 6-phosphate (R00771, EC 5.3.1.9). Catalysed by glucose-6-phosphate isomerase: pgi (BAPKO_0774).
- alpha,alpha-Trehalose => alpha,alpha'-Trehalose 6-phosphate. alpha,alpha-Trehalose + Protein N(pi)-phospho-L-histidine <=> alpha,alpha'-Trehalose 6-phosphate + Protein histidine (R02780, EC 2.7.1.201). Catalysed by sugar PTS system EIIA component: crr (BAPKO_0588).
- Cellobiose => 6-Phospho-beta-D-glucosyl-(1,4)-D-glucose. Protein N(pi)-phospho-L-histidine + Cellobiose <=> Protein histidine + 6-Phospho-beta-D-glucosyl-(1,4)-D-glucose (R11172, EC 2.7.1.205). Catalysed by cellobiose PTS system EIIA component: celC (BAPKO_5004); cellobiose PTS system EIIB component: celA (BAPKO_5005); cellobiose PTS system EIIC component: celB (BAPKO_5003).
- Maltose => Maltose 6'-phosphate. Protein N(pi)-phospho-L-histidine + Maltose <=> Protein histidine + Maltose 6'-phosphate (R04111, EC 2.7.1.208). Catalysed by sugar PTS system EIIA component: crr; maltose/glucose PTS system EIICB component: malX-1 (BAPKO_0117), ptsG (BAPKO_0689), malX-2 (BAPKO_5027).
- Maltose => D-Glucose + Amylose. Amylose + n D-Glucose <=> n Maltose (R05196, EC 2.4.1.25). Catalysed by 4-alpha-glucanotransferase: malQ.

[Compounds on the reference map, across all species]
UDP-glucose; D-Glucose; D-Fructose 6-phosphate; Sucrose; D-Glucose 6-phosphate; D-Fructose; D-Glucose 1-phosphate; Cellobiose; Maltose; Isomaltose; Starch; Dextran; GDP-glucose; ADP-glucose; CDP-glucose; beta-D-Glucose 1-phosphate; alpha,alpha'-Trehalose 6-phosphate; Amylose; Dextrin; Cellulose; beta-D-Glucoside; 1,3-beta-D-Glucan; Cyclomaltodextrin; alpha,alpha-Trehalose; alpha-D-Glucose 1,6-bisphosphate; Levanbiose; Cellodextrin; Maltodextrin; Sucrose 6'-phosphate; Maltose 6'-phosphate; (2,1-beta-D-Fructosyl)n; 6-Phospho-beta-D-glucosyl-(1,4)-D-glucose; 3-Ketosucrose; Levan; 1-alpha-D-[(1->4)-alpha-D-Glucosyl](n-1)-alpha-D-glucopyranoside; Sucrose 6-phosphate; alpha-Maltose 1-phosphate

Name of this pathway: Starch and sucrose metabolism - Borrelia afzelii (FLI)
KEGG pathway baf00500
Class: Metabolism > Carbohydrate metabolism

[Related pathways]
- Glycolysis / Gluconeogenesis; Amino sugar and nucleotide sugar metabolism
